L-threonine biosynthesis in Fusobacterium necrogenes

Class: Amino-acid biosynthesis. Proteins placed by automatic annotation (unreviewed entries).

Sub-pathway: L-threonine from L-aspartate
Step 1 of 5: aspartate kinase (EC 2.7.2.4). Genes: lysC (NCTC10723_00483, A0A377GW30)
  L-aspartate + ATP = 4-phospho-L-aspartate + ADP [RHEA:23776]
Step 2 of 5: aspartate-semialdehyde dehydrogenase (EC 1.2.1.11). Genes: asd (NCTC10723_00484, A0A377GWQ8)
  L-aspartate 4-semialdehyde + phosphate + NADP(+) = 4-phospho-L-aspartate + NADPH + H(+) [RHEA:24284]
